# beta-Alanine metabolism - Pelobacter propionicus
KEGG pathway ppd00410
Organism: Pelobacter propionicus (Prokaryotes > Bacteria > Thermodesulfobacteriota > Pelobacter)
Projected from a reference pathway through KEGG orthologs, so not all of it need apply to this organism.
Class: Metabolism > Metabolism of other amino acids

Reactions
  beta-Alanine <=> 3-Oxopropanoate. beta-Alanine + 2-Oxoglutarate <=> 3-Oxopropanoate + L-Glutamate (R00908, EC 2.6.1.19). Catalysed by 4-aminobutyrate aminotransferase: Ppro_0566.
  beta-Alanine => Pantothenate. ATP + (R)-Pantoate + beta-Alanine <=> AMP + Diphosphate + Pantothenate (R02473, EC 6.3.2.1). Catalysed by pantoate--beta-alanine ligase: Ppro_3535.
  L-Aspartate => beta-Alanine. L-Aspartate <=> beta-Alanine + CO2 (R00489, EC 4.1.1.11, 4.1.1.15). Catalysed by aspartate 1-decarboxylase: Ppro_3533; glutamate decarboxylase: Ppro_0931.
  3-Aminopropanal => beta-Alanine. 3-Aminopropanal + NAD+ + H2O <=> beta-Alanine + NADH + H+ (R00904, EC 1.2.1.3). Catalysed by aldehyde dehydrogenase (NAD+): Ppro_2352.
  4-Aminobutyraldehyde => 4-Aminobutanoate. 4-Aminobutyraldehyde + NAD+ + H2O <=> 4-Aminobutanoate + NADH + H+ (R02549, EC 1.2.1.3). Catalysed by aldehyde dehydrogenase (NAD+): Ppro_2352.
